A KEGG organism pathway
Organism: Misgurnus anguillicaudatus (oriental weatherfish) (Eukaryotes > Animals > Fishes > Cypriniformes)
Projected from a reference pathway through KEGG orthologs, so not all of it need apply to this organism.

## Genes
ube2r2 (129423262): ubiquitin-conjugating enzyme E2 R [K02207; EC 2.3.2.23]
cdc34b (129441640): ubiquitin-conjugating enzyme E2 R [K02207; EC 2.3.2.23]
cdc34a (129453539): ubiquitin-conjugating enzyme E2 R [K02207; EC 2.3.2.23]
rps27a (129450307): ubiquitin-small subunit ribosomal protein S27Ae [K02977]
skp1 (129423742): S-phase kinase-associated protein 1 [K03094]
traf6 (129447218): TNF receptor-associated factor 6 isoform X1 [K03175; EC 2.3.2.27]
uba1 (129430572): ubiquitin-activating enzyme E1 [K03178; EC 6.2.1.45]
uba7 (129450456): ubiquitin-activating enzyme E1 [K03178; EC 6.2.1.45]
cul1b (129425702): cullin 1 [K03347]
cul1a (129441675): cullin 1 [K03347]
anapc1 (129415763): anaphase-promoting complex subunit 1 [K03348]
anapc2 (129441172): anaphase-promoting complex subunit 2 [K03349]
cdc27 (129436382): cell division cycle protein 27 homolog isoform X1 [K03350]
anapc4 (129429414): anaphase-promoting complex subunit 4 [K03351]
anapc5 (129415048): anaphase-promoting complex subunit 5 [K03352]
cdc16 (129452168): cell division cycle protein 16 homolog [K03353]
anapc7 (129414767): anaphase-promoting complex subunit 7 [K03354]
cdc23 (129423061): cell division cycle protein 23 homolog [K03355]
anapc10 (129431051): anaphase-promoting complex subunit 10 [K03357]
anapc11 (129445390): anaphase-promoting complex subunit 11 isoform X1 [K03358]
cdc26 (129440804): anaphase-promoting complex subunit CDC26 [K03359]
fbxw11a (129421776): F-box and WD repeat domain-containing 11-A isoform X1 [K03362]
fbxw11b (129447090): F-box and WD repeat domain-containing 11-B isoform X1 [K03362]
129434960: cell division cycle protein 20 homolog [K03363]
129435884: cell division cycle protein 20 homolog [K03363]
cdc20 (129442461): cell division cycle protein 20 homolog [K03363]
fzr1a (129414211): cell division cycle 20-like protein 1, cofactor of APC complex [K03364]
fzr1b (129442682): cell division cycle 20-like protein 1, cofactor of APC complex [K03364]
141364214: cell division cycle 20-like protein 1, cofactor of APC complex [K03364]
rbx1 (129436478): E3 ubiquitin-protein ligase RBX1 [K03868; EC 2.3.2.32]
cul3b (129437523): cullin 3 [K03869]
cul3a (129443110): cullin 3 [K03869]
cul2 (129426152): cullin 2 [K03870]
vhll (129431671): von Hippel-Lindau disease tumor supressor [K03871]
vhl (129450551): von Hippel-Lindau disease tumor supressor [K03871]
eloca (129425606): elongin-C [K03872]
elocb (129442143): elongin-C [K03872]
elob (129436109): elongin-B [K03873]
skp2 (129424419): F-box and leucine-rich repeat protein 1 (S-phase kinase-associated protein 2) [K03875]
map3k1 (129445826): mitogen-activated protein kinase kinase kinase 1-like isoform X1 [K04416; EC 2.7.11.25]
129446170: mitogen-activated protein kinase kinase kinase 1-like isoform X1 [K04416; EC 2.7.11.25]
siah1 (129419193): E3 ubiquitin-protein ligase SIAH1 [K04506; EC 2.3.2.27]
ube2l3b (129439719): ubiquitin-conjugating enzyme E2 L3 [K04552; EC 2.3.2.23]
ube2l3a (129446437): ubiquitin-conjugating enzyme E2 L3 [K04552; EC 2.3.2.23]
ube2j2 (129431180): ubiquitin-conjugating enzyme E2 J2 [K04554; EC 2.3.2.23]
ube2g2 (129450928): ubiquitin-conjugating enzyme E2 G2 [K04555; EC 2.3.2.23]
prkn (129416543): E3 ubiquitin-protein ligase parkin isoform X1 [K04556; EC 2.3.2.31]
129422676: ubiquitin-conjugating enzyme (huntingtin interacting protein 2) [K04649; EC 2.3.2.23]
ube2kb (129444644): ubiquitin-conjugating enzyme (huntingtin interacting protein 2) [K04649; EC 2.3.2.23]
smurf1 (129432635): E3 ubiquitin-protein ligase SMURF1 isoform X1 [K04678; EC 2.3.2.26]
smurf2 (129436484): E3 ubiquitin-protein ligase SMURF2 [K04678; EC 2.3.2.26]
socs1a (129436205): suppressor of cytokine signaling 1 [K04694]
socs1b (129444969): suppressor of cytokine signaling 1 [K04694]
socs3b (129421404): suppressor of cytokine signaling 3 [K04696]
socs3a (129426770): suppressor of cytokine signaling 3 [K04696]
pias1b (129419175): E3 SUMO-protein ligase PIAS1 [K04706; EC 2.3.2.-]
pias1a (129443973): E3 SUMO-protein ligase PIAS1 [K04706; EC 2.3.2.-]
cbl (129437995): E3 ubiquitin-protein ligase CBL [K04707; EC 2.3.2.27]
xiap (129422959): E3 ubiquitin-protein ligase XIAP isoform X2 [K04725; EC 2.3.2.27]
wwp2 (129433853): NEDD4-like E3 ubiquitin-protein ligase WWP2 [K05630; EC 2.3.2.26]
itchb (129431044): itchy E3 ubiquitin protein ligase b isoform X1 [K05632; EC 2.3.2.26]
itcha (129450320): itchy E3 ubiquitin protein ligase a [K05632; EC 2.3.2.26]
wwp1 (129426374): NEDD4-like E3 ubiquitin-protein ligase WWP1 [K05633; EC 2.3.2.26]
mdm2 (129431747): E3 ubiquitin-protein ligase Mdm2 [K06643; EC 2.3.2.27]
ube2c (129435456): ubiquitin-conjugating enzyme E2 C [K06688; EC 2.3.2.23]
ube2d4 (129414070): ubiquitin-conjugating enzyme E2 D [K06689; EC 2.3.2.23]
ube2d3 (129416267): ubiquitin-conjugating enzyme E2 D [K06689; EC 2.3.2.23]
ube2d1a (129417470): ubiquitin-conjugating enzyme E2 D [K06689; EC 2.3.2.23]
ube2d1b (129420719): ubiquitin-conjugating enzyme E2 D [K06689; EC 2.3.2.23]
ube2d2l (129422549): ubiquitin-conjugating enzyme E2 D [K06689; EC 2.3.2.23]
ube2d2 (129422619): ubiquitin-conjugating enzyme E2 D [K06689; EC 2.3.2.23]
129413749: rho-related BTB domain-containing protein 2-like isoform X1 [K07868]
rhobtb2a (129414764): rho-related BTB domain-containing protein 2-like [K07868]
rhobtb1 (129421158): rho-related BTB domain-containing protein 1 isoform X1 [K07868]
rhobtb4 (129440615): rho related BTB domain containing 4 isoform X1 [K07868]
rhobtb2b (129446555): rho-related BTB domain-containing protein 2 [K07868]
141349270: Rho-related BTB domain-containing protein 1/2 [K07868]
mid1 (129451963): midline 1 [K08285; EC 2.3.2.27]
129440584: ubiquitin B/C [K08770]
ubc (129446513): ubiquitin B/C [K08770]
stub1 (129425452): STIP1 homology and U-box containing protein 1 [K09561; EC 2.3.2.27]
129428124: F-box only protein 2-like [K10099]
ddb2 (129419125): DNA damage-binding protein 2 [K10140]
cop1 (129442005): E3 ubiquitin-protein ligase RFWD2 [K10143; EC 2.3.2.27]
rchy1 (141358838): RING finger and CHY zinc finger domain-containing protein 1 [K10144; EC 2.3.2.27]
fbxw7 (129444668): F-box and WD-40 domain protein 7 [K10260]
fbxw8 (129439675): F-box and WD-40 domain protein 8 [K10264]
fbxo4 (129413571): F-box protein 4 [K10291]
klhl13 (129440404): kelch-like protein 9/13 [K10447]
129451668: kelch-like protein 9/13 [K10447]
keap1a (129442885): kelch-like protein 19 [K10456]
keap1b (129450465): kelch-like protein 19 [K10456]
ercc8 (129413846): DNA excision repair protein ERCC-8 [K10570]
det1 (129433441): de-etiolated-1 [K10571]
ube2a (129422725): ubiquitin-conjugating enzyme E2 A [K10573; EC 2.3.2.23]
ube2al (129451765): ubiquitin-conjugating enzyme E2 A [K10573; EC 2.3.2.23]
ube2b (129424043): ubiquitin-conjugating enzyme E2 B [K10574; EC 2.3.2.23]
ube2g1b (129423510): ubiquitin-conjugating enzyme E2 G1 [K10575; EC 2.3.2.23]
ube2g1a (129440219): ubiquitin-conjugating enzyme E2 G1 [K10575; EC 2.3.2.23]
ube2h (129431712): ubiquitin-conjugating enzyme E2 H [K10576; EC 2.3.2.23]
ube2ib (129426442): ubiquitin-conjugating enzyme E2 I [K10577]
ube2ia (129431794): ubiquitin-conjugating enzyme E2 I [K10577]
ube2j1 (129429598): ubiquitin-conjugating enzyme E2 J1 [K10578; EC 2.3.2.23]
ube2m (129454907): ubiquitin-conjugating enzyme E2 M [K10579; EC 2.3.2.34]
ube2na (129418884): ubiquitin-conjugating enzyme E2 N [K10580; EC 2.3.2.23]
ube2nb (129431861): ubiquitin-conjugating enzyme E2 N [K10580; EC 2.3.2.23]
ube2q1 (129419074): ubiquitin-conjugating enzyme E2 Q [K10582; EC 2.3.2.23]
ube2q2 (129433779): ubiquitin-conjugating enzyme E2 Q [K10582; EC 2.3.2.23]
ube2ql1 (129455233): ubiquitin-conjugating enzyme E2 Q [K10582; EC 2.3.2.23]
ube2s (129448085): ubiquitin-conjugating enzyme E2 S [K10583; EC 2.3.2.23]
ube2z (129436417): ubiquitin-conjugating enzyme E2 Z [K10585; EC 2.3.2.23]
birc6 (129418073): baculoviral IAP repeat-containing protein 6 (apollon) [K10586; EC 2.3.2.23]
ube3a (129450422): ubiquitin-protein ligase E3 A [K10587; EC 2.3.2.26]
ube3b (129439822): ubiquitin-protein ligase E3 B [K10588; EC 2.3.2.26]
ube3c (129446088): ubiquitin-protein ligase E3 C [K10589; EC 2.3.2.26]
trip12 (129418745): E3 ubiquitin-protein ligase TRIP12 [K10590; EC 2.3.2.26]
nedd4a (129419775): E3 ubiquitin-protein ligase NEDD4-like isoform X1 [K10591; EC 2.3.2.26]
huwe1 (129430542): E3 ubiquitin-protein ligase HUWE1 [K10592; EC 2.3.2.26]
ubr5 (129448870): E3 ubiquitin-protein ligase EDD1 [K10593; EC 2.3.2.26]
129450048: E3 ubiquitin-protein ligase HERC2-like isoform X1 [K10595; EC 2.3.2.26]
herc2 (129450050): E3 ubiquitin-protein ligase HERC2-like [K10595; EC 2.3.2.26]
ube4a (129437999): ubiquitin conjugation factor E4 A [K10596; EC 2.3.2.27]
ube4b (129430758): ubiquitin conjugation factor E4 B [K10597; EC 2.3.2.27]
ppil2 (129439700): peptidyl-prolyl cis-trans isomerase-like 2 [K10598; EC 5.2.1.8]
prpf19 (129422086): pre-mRNA-processing factor 19 [K10599; EC 2.3.2.27]
ubox5 (129413582): U-box domain-containing protein 5 [K10600; EC 2.3.2.27]
syvn1 (129422113): E3 ubiquitin-protein ligase synoviolin [K10601; EC 2.3.2.27]
129448909: E3 ubiquitin-protein ligase NHLRC1 [K10602; EC 2.3.2.27]
aire (129442353): autoimmune regulator [K10603]
mgrn1a (129421361): E3 ubiquitin-protein ligase MGRN1 [K10604; EC 2.3.2.27]
mgrn1b (129431074): E3 ubiquitin-protein ligase MGRN1 [K10604; EC 2.3.2.27]
fancl (129416193): E3 ubiquitin-protein ligase FANCL [K10606; EC 2.3.2.27]
trim32 (129440779): tripartite motif-containing protein 32 [K10607; EC 2.3.2.27]
trim37 (129446825): tripartite motif-containing protein 37 [K10608; EC 2.3.2.27]
cul4b (129422055): cullin 4 [K10609]
cul4a (129445159): cullin 4 [K10609]
ddb1 (129418613): DNA damage-binding protein 1 [K10610]
rnf7 (129419391): RING-box protein 2 [K10611]
cul5a (129437848): cullin 5 [K10612]
herc3 (129444113): E3 ubiquitin-protein ligase HERC3 [K10614; EC 2.3.2.26]
herc4 (129415672): E3 ubiquitin-protein ligase HERC4 [K10615; EC 2.3.2.26]
sae1 (129438019): ubiquitin-like 1-activating enzyme E1 A [K10684; EC 6.2.1.45]
uba2 (129433212): ubiquitin-like 1-activating enzyme E1 B [K10685; EC 6.2.1.45]
uba3 (129427649): NEDD8-activating enzyme E1 [K10686; EC 6.2.1.64]
ube2wb (129425605): ubiquitin-conjugating enzyme E2 W [K10688; EC 2.3.2.23, 2.3.2.25]
ube2wa (129442142): ubiquitin-conjugating enzyme E2 W [K10688; EC 2.3.2.23, 2.3.2.25]
uba6 (129444757): ubiquitin-activating enzyme E1-like protein 2 [K10699; EC 6.2.1.45]
anapc13 (129423237): anaphase-promoting complex subunit 13 [K12456]
nedd4l (129423156): E3 ubiquitin-protein ligase NEDD4-like isoform X1 [K13305; EC 2.3.2.26]
birc2 (129423533): baculoviral IAP repeat-containing protein 2/3 [K16060]
birc7 (129430515): baculoviral IAP repeat-containing protein 7/8 [K16061]
pias2 (129440566): E3 SUMO-protein ligase PIAS2 [K16063; EC 2.3.2.-]
pias4b (129443287): E3 SUMO-protein ligase PIAS4 [K16065; EC 2.3.2.27]
pias4a (129453138): E3 SUMO-protein ligase PIAS4 [K16065; EC 2.3.2.27]
ube2e2 (129448788): ubiquitin-conjugating enzyme E2 E [K20217; EC 2.3.2.23]
ube2e3 (129451728): ubiquitin-conjugating enzyme E2 E [K20217; EC 2.3.2.23]
ube2e1 (129455555): ubiquitin-conjugating enzyme E2 E [K20217; EC 2.3.2.23]
cblc (129448038): E3 ubiquitin-protein ligase CBL-C [K22518; EC 2.3.2.27]
anapc15 (129438762): anaphase-promoting complex subunit 15 isoform X1 [K25228]
anapc16 (129421218): anaphase-promoting complex subunit 16 isoform X1 [K25229]

The pathway described above: Ubiquitin mediated proteolysis - Misgurnus anguillicaudatus (oriental weatherfish)
KEGG pathway manu04120
Class: Genetic Information Processing > Folding, sorting and degradation

Protein ubiquitination plays an important role in eukaryotic cellular processes. It mainly functions as a signal for 26S proteasome dependent protein degradation. The addition of ubiquitin to proteins being degraded is performed by a reaction cascade consisting of three enzymes, named E1 (ubiquitin activating enzyme), E2 (ubiquitin conjugating enzyme), and E3 (ubiquitin ligase). Each E3 has specificity to its substrate, or proteins to be targeted by ubiquitination. Many E3s are discovered in eukaryotes and they are classified into four types: HECT type, U-box type, single RING-finger type, and multi-subunit RING-finger type. Multi-subunit RING-finger E3s are exemplified by cullin-Rbx E3s and APC/C. They consist of a RING-finger-containing subunit (RBX1 or RBX2) that functions to bind E2s, a scaffold-like cullin molecule, adaptor proteins, and a target recognizing subunit that binds substrates.
